Pathway: Glycerolipid metabolism - Umezawaea sp. Da 62-37
KEGG pathway ume00561
Organism: Umezawaea sp. Da 62-37 (Prokaryotes > Bacteria > Actinomycetota > Umezawaea)
Genes are placed on KEGG's reference pathway by orthology. The organism may not use every step.
Class: Metabolism > Lipid metabolism

Reactions:
1-Acyl-sn-glycerol 3-phosphate => Phosphatidate. Phosphatidate + CoA <=> 1-Acyl-sn-glycerol 3-phosphate + Acyl-CoA (R02241, EC 2.3.1.51). Catalysed by 1-acyl-sn-glycerol-3-phosphate acyltransferase: RM788_35920, RM788_36055, RM788_37730.
1,2-Diacyl-sn-glycerol => Triacylglycerol. Triacylglycerol + CoA <=> 1,2-Diacyl-sn-glycerol + Acyl-CoA (R02251, EC 2.3.1.20). Catalysed by wax synthase / diacylglycerol O-acyltransferase: RM788_03935, RM788_12940, RM788_20520, RM788_40275, RM788_42570, RM788_42710.
sn-Glycerol 3-phosphate => Glycerol. sn-Glycerol 3-phosphate + H2O <=> Glycerol + Orthophosphate (R00841, EC 3.1.3.21). Catalysed by glycerol-1-phosphatase: RM788_14295.
Glycerol => sn-Glycerol 3-phosphate. ATP + Glycerol <=> ADP + sn-Glycerol 3-phosphate (R00847, EC 2.7.1.30). Catalysed by glycerol kinase: glpK (RM788_21035).
1,2-Diacyl-sn-glycerol => Phosphatidate. ATP + 1,2-Diacyl-sn-glycerol <=> ADP + Phosphatidate (R02240, EC 2.7.1.107). Catalysed by diacylglycerol kinase (ATP): RM788_10115.
Digalactosyl-diacylglycerol => 1,2-Diacyl-3-beta-D-galactosyl-sn-glycerol. Digalactosyl-diacylglycerol + H2O <=> 1,2-Diacyl-3-beta-D-galactosyl-sn-glycerol + D-Galactose (R04470, EC 3.2.1.22). Catalysed by alpha-galactosidase: RM788_08355; alpha-galactosidase: RM788_03355, RM788_07670, RM788_49330.
Glycerone => Glycerone phosphate. Phosphoenolpyruvate + Glycerone <=> Pyruvate + Glycerone phosphate (R01012, EC 2.7.1.121). Catalysed by phosphoenolpyruvate---glycerone phosphotransferase subunit DhaK: dhaK (RM788_18025); phosphoenolpyruvate---glycerone phosphotransferase subunit DhaL: dhaL (RM788_18020); phosphoenolpyruvate---glycerone phosphotransferase subunit DhaM: dhaM (RM788_18015).
D-Glyceraldehyde <=> D-Glycerate. D-Glyceraldehyde + NAD+ + H2O <=> D-Glycerate + NADH + H+ (R01752, EC 1.2.1.3). Catalysed by aldehyde dehydrogenase (NAD+): RM788_21165.
D-Glycerate => 2-Phospho-D-glycerate. D-Glycerate + ATP <=> 2-Phospho-D-glycerate + ADP (R08572, EC 2.7.1.165). Catalysed by glycerate 2-kinase: RM788_16880, RM788_35880.
Glycerol <=> D-Glyceraldehyde. Glycerol + NADP+ <=> D-Glyceraldehyde + NADPH + H+ (R01041, EC 1.1.1.2). Catalysed by alcohol dehydrogenase (NADP+): RM788_04575.
